Pathway: Carbon fixation pathways in prokaryotes - Moraxella cuniculi
KEGG pathway mcun00720
Organism: Moraxella cuniculi (Prokaryotes > Bacteria > other Gammaproteobacteria > Moraxella)
Projected from a reference pathway through KEGG orthologs, so not all of it need apply to this organism.
Class: Metabolism > Energy metabolism

Carbon fixation is an important pathway for autotrophs living in various environments. Plants and cyanobacteria fix CO2 as organic compounds using solar energy mainly by the reductive pentose phosphate cycle (also called Calvin cycle, Calvin-Benson cycle, or Calvin-Benson-Bassham cycle). There are, at least, five additional carbon fixation pathways known to exist in autotrophic bacteria and archaea, which differ in reducing compounds, energy source, and oxygen sensitivity of enzymes. (i) The reductive citric acid cycle (Arnon-Buchanan cycle) is found in microaerophiles and anaerobes, such as green sulfur bacteria. In one complete turn of this cycle, four molecules of CO2 are fixed by the enzymes that are sensitive to oxygen, resulting in the production of one molecule of oxaloacetate, which is itself an intermediate of the cycle. (ii) The reductive acetyl-CoA pathway (Wood-Ljungdahl pathway) is found in strictly anaerobic bacteria and archaea (Proteobacteria, Planctomycetes, Spirochaetes, and Euryarchaeota), some of which are methane-forming. A bifunctional enzyme, carbon monoxide dehydrogenase/acetyl-CoA synthase, catalyzes the reactions from CO2 to CO and from CO2 to a methyl group, and then to generate acetyl-CoA. (iii) The 3-hydroxypropionate bicycle is found in some green non-sulphur bacteria of the family Chloroflexaceae. In one complete turn of this bicycle, three molecules of bicarbonate are converted into one molecule of pyruvate. In addition, this bicycle provides the secondary benefit of useful intermediates for biosynthesis: acetyl-CoA, glyoxylate, and succinyl-CoA. (iv) The hydroxypropionate-hydroxybutyrate cycle is found in aerobic Crenarchaeota, Acidianus, Metallosphaera, and Sulfolobales. Some of the intermediates and the carboxylation reactions are the same as in the 3-hydroxypropionate bicycle. One complete turn of this cycle generates two molecules of acetyl-CoA, one of which is reutilized in the the cycle and the other is removed for cell material biosynthesis. (v) The dicarboxylate-hydroxybutyrate cycle was named after its intermediates: succinate (a kind of dicarboxylate) and hydroxybutyrate. This cycle has been found only in Ignicoccus hospitals, a strictly anaerobic hyperthermophilic archaea. Recent genome study suggests that this cycle may exist in Desulfurococcales (to which Ignicoccus belongs) and Thermoproteales (a taxon close to the origin of archaea). The first half of the cycle, from acetyl-CoA to succinate-CoA, corresponds to the reductive citric acid cycle and the latter half of the cycle, from succinate-CoA to two molecules of acetyl-CoA, corresponds to the hydroxypropionate-hydroxybutyrate cycle.

Phosphate acetyltransferase-acetate kinase pathway, acetyl-CoA => acetate (module M00579, complete in this genome)
1) Acetyl-CoA <=> Acetyl phosphate. Acetyl-CoA + Orthophosphate <=> CoA + Acetyl phosphate (R00230, EC 2.3.1.8). Catalysed by phosphate acetyltransferase: pta (NCTC10297_01972).
2) Acetyl phosphate <=> Acetate. ATP + Acetate <=> ADP + Acetyl phosphate (R00315, EC 2.7.2.1). Catalysed by acetate kinase: ackA (NCTC10297_01973).

Further reactions
Acetyl-CoA => Malonyl-CoA. ATP + Acetyl-CoA + HCO3- <=> ADP + Orthophosphate + Malonyl-CoA (R00742, EC 6.4.1.2). Catalysed by acetyl-CoA carboxylase, biotin carboxylase subunit: accC (NCTC10297_01356); acetyl-CoA carboxylase carboxyl transferase subunit alpha: accA (NCTC10297_00207); acetyl-CoA carboxylase carboxyl transferase subunit beta: accD (NCTC10297_00747); acetyl-CoA carboxylase biotin carboxyl carrier protein: accB (NCTC10297_01357).
Succinate <=> Fumarate. Quinone + Succinate <=> Hydroquinone + Fumarate (R02164, EC 1.3.5.1). Catalysed by succinate dehydrogenase flavoprotein subunit: sdhA (NCTC10297_00464); succinate dehydrogenase iron-sulfur subunit: sdhB (NCTC10297_00463); succinate dehydrogenase cytochrome b subunit: sdhC (NCTC10297_00466); succinate dehydrogenase membrane anchor subunit: sdhD (NCTC10297_00465).
Fumarate <=> (S)-Malate. (S)-Malate <=> Fumarate + H2O (R01082, EC 4.2.1.2). Catalysed by fumarate hydratase, class I: fumB (NCTC10297_00660); fumarate hydratase, class II: fumC (NCTC10297_01265).
Acetoacetyl-CoA => Acetyl-CoA. 2 Acetyl-CoA <=> CoA + Acetoacetyl-CoA (R00238, EC 2.3.1.9). Catalysed by acetyl-CoA C-acetyltransferase: fadI (NCTC10297_01997).
Pyruvate => Phosphoenolpyruvate. ATP + Pyruvate + H2O <=> AMP + Phosphoenolpyruvate + Orthophosphate (R00199, EC 2.7.9.2). Catalysed by pyruvate, water dikinase: ppsA (NCTC10297_01162).
Oxaloacetate => (S)-Malate. (S)-Malate + NAD+ <=> Oxaloacetate + NADH + H+ (R00342, EC 1.1.1.37). Catalysed by malate dehydrogenase: mdh (NCTC10297_00713).
2-Oxoglutarate => Isocitrate. Isocitrate + NADP+ <=> 2-Oxoglutarate + CO2 + NADPH + H+ (R00267, EC 1.1.1.42). Catalysed by isocitrate dehydrogenase: icd (NCTC10297_00016).
Isocitrate => cis-Aconitate. Isocitrate <=> cis-Aconitate + H2O (R01900, EC 4.2.1.3). Catalysed by aconitate hydratase 2 / 2-methylisocitrate dehydratase: acnB (NCTC10297_00035).
cis-Aconitate => Citrate. Citrate <=> cis-Aconitate + H2O (R01325, EC 4.2.1.3). Catalysed by aconitate hydratase 2 / 2-methylisocitrate dehydratase: acnB.
10-Formyltetrahydrofolate => 5,10-Methenyltetrahydrofolate. 5,10-Methenyltetrahydrofolate + H2O <=> 10-Formyltetrahydrofolate + H+ (R01655, EC 3.5.4.9). Catalysed by methylenetetrahydrofolate dehydrogenase (NADP+) / methenyltetrahydrofolate cyclohydrolase: folD (NCTC10297_01538).
5,10-Methenyltetrahydrofolate => 5,10-Methylenetetrahydrofolate. 5,10-Methylenetetrahydrofolate + NADP+ <=> 5,10-Methenyltetrahydrofolate + NADPH (R01220, EC 1.5.1.5). Catalysed by methylenetetrahydrofolate dehydrogenase (NADP+) / methenyltetrahydrofolate cyclohydrolase: folD.
5,10-Methylenetetrahydrofolate => 5-Methyltetrahydrofolate. 5-Methyltetrahydrofolate + NAD+ <=> 5,10-Methylenetetrahydrofolate + NADH + H+ (R07168, EC 1.5.1.54). Catalysed by methylenetetrahydrofolate reductase (NADH): metF (NCTC10297_01348).

Modules complete in this genome
Phosphate acetyltransferase-acetate kinase pathway, acetyl-CoA => acetate (M00579)
